A KEGG organism pathway
Organism: Acinetobacter chinensis (Prokaryotes > Bacteria > other Gammaproteobacteria > Acinetobacter)
Genes are placed on KEGG's reference pathway by orthology. The organism may not use every step.

[Interactions and regulation (reference wiring, genes placed by orthology)]
CDG60_03970 [MMAB] activates Cob(II)alamin by binding.

[Genes]
CDG60_03970: cob(I)yrinic acid a,c-diamide adenosyltransferase [K00798; EC 2.5.1.17]
CDG60_13305: methionine synthase [K00548; EC 2.1.1.13]

Name of this pathway: Cobalamin transport and metabolism - Acinetobacter chinensis
KEGG pathway achi04980
Class: Organismal Systems > Digestive system
